Tricarboxylic acid cycle in Cinclus mexicanus

Class: Carbohydrate metabolism. Proteins placed by automatic annotation (unreviewed entries).

Sub-pathway: isocitrate from oxaloacetate
Step 1 of 2: citrate synthase (unknown stereospecificity) (EC 2.3.3.16); citrate (Si)-synthase (EC 2.3.3.1). Genes: Cs (CINMEX_R04120, A0A7L2JW83)
  oxaloacetate + acetyl-CoA + H2O = citrate + CoA + H(+) [RHEA:16845]
Step 2 of 2: aconitate hydratase (EC 4.2.1.3). Genes: Aco2 (CINMEX_R08794, A0A7L2JV16)
  citrate = D-threo-isocitrate [RHEA:10336]

Sub-pathway: succinate from succinyl-CoA (ligase route)
Step 1 of 1: succinate--CoA ligase (GDP-forming) (EC 6.2.1.4). Genes: Suclg2 (CINMEX_R08123, A0A7L2JRC8)
  GTP + succinate + CoA = succinyl-CoA + GDP + phosphate [RHEA:22120]

Sub-pathway: fumarate from succinate (eukaryal route)
Step 1 of 1: succinate dehydrogenase (EC 1.3.5.1). Genes: Sdhb (CINMEX_R00136, A0A7L2JVQ1)
  a quinone + succinate = fumarate + a quinol [RHEA:40523]

Sub-pathway: (S)-malate from fumarate
Step 1 of 1: fumarate hydratase (EC 4.2.1.2). Genes: Fh (CINMEX_R06356, A0A7L2JF83)
  (S)-malate = fumarate + H2O [RHEA:12460]

Not placed at a step:
Other members. Genes: Sucla2 (CINMEX_R05281, A0A7L2JYD5)
